Tetrahydrobiopterin biosynthesis in Bombyx mandarina

Class: Cofactor biosynthesis. Proteins placed by automatic annotation (unreviewed entries).

Other members. Genes: LOC114246259 (A0A6J2JYL1)
